Pyridoxal 5'-phosphate salvage in Albidovulum aquaemixtae

Class: Cofactor metabolism. Proteins placed by automatic annotation (unreviewed entries).

Sub-pathway: pyridoxal 5'-phosphate from pyridoxine 5'-phosphate
Step 1 of 1: pyridoxal 5'-phosphate synthase (EC 1.4.3.5). Genes: pdxH (DEA8626_01250, A0A2R8B511)
  pyridoxine 5'-phosphate + O2 = pyridoxal 5'-phosphate + H2O2 [RHEA:15149]
  pyridoxamine 5'-phosphate + O2 + H2O = pyridoxal 5'-phosphate + H2O2 + NH4(+) [RHEA:15817]
